RNA polymerase - Lactobacillus paragasseri
KEGG pathway lpw03020
Organism: Lactobacillus paragasseri (Prokaryotes > Bacteria > Bacilli > Lactobacillus)
Projected from a reference pathway through KEGG orthologs, so not all of it need apply to this organism.
Class: Genetic Information Processing > Transcription

## Genes
rpoB (LpgJCM5343_02790): DNA-directed RNA polymerase subunit beta [K03043; EC 2.7.7.6]
rpoC (LpgJCM5343_02800): DNA-directed RNA polymerase subunit beta' [K03046; EC 2.7.7.6]
rpoA (LpgJCM5343_03110): DNA-directed RNA polymerase subunit alpha [K03040; EC 2.7.7.6]
rpoZ (LpgJCM5343_07120): DNA-directed RNA polymerase subunit omega [K03060; EC 2.7.7.6]
rpoE (LpgJCM5343_02260): DNA-directed RNA polymerase subunit delta [K03048]
